Vasopressin regulates renal water homeostasis via Aquaporins

Organism: Rattus norvegicus
Source: Reactome R-RNO-432040; GO: renal water homeostasis (GO:0003091)

Inferred computationally, by protein orthology, from the curated human pathway; names of forms and residue numbers follow that pathway's proteins.

Parent pathway: Aquaporin-mediated transport

References, PMID: 15924268, 18566824, 11773613, 17222168, 19096775

Steps, following the curated links (steps without a link are placed after those that make their inputs):

Reaction 1: cAMP binds PKA tetramer
Inputs: PKA tetramer + 4 cAMP
Outputs: PKA tetramer:4xcAMP
Compartment: cytosol
Where:
  PKA tetramer = complex of 2 PKA regulatory subunit, 2 PRKACA,PRKACB,PRKACG
  PKA regulatory subunit = any of Prkar1a(1-381), Prkar1b, Prkar2a(2-404), Prkar2b(1-418)
  PRKACA,PRKACB,PRKACG = any of PRKACA, PRKACB
  cAMP = 3',5'-cyclic AMP(1-)
  PKA tetramer:4xcAMP = complex of PKA tetramer, 4 cAMP
References, PMID: 16407073
Follows, from another pathway: Adenylate cyclase produces cAMP (in PKA activation)
Followed by: step 2

Reaction 2: cAMP induces dissociation of inactive PKA tetramers
Inputs: PKA tetramer:4xcAMP
Outputs: 2 PRKACA,PRKACB,PRKACG + cAMP:PKA regulatory subunit
Compartment: cytosol
Catalysed by: PKA tetramer:4xcAMP, cAMP binding (active unit: PKA regulatory subunit)
Where:
  cAMP:PKA regulatory subunit = complex of 2 PKA regulatory subunit, 4 cAMP
References, PMID: 16407073
Followed by: step 3
Leads on, in another pathway, to: PKA phosphorylates NOS3 (eNOS) on serine-633 (in High laminar flow shear stress activates signaling by PIEZO1 and PECAM1:CDH5:KDR in endothelial cells)

Reaction 3: Phosphorylation of Aquaporin-2 by Protein Kinase A (PKA)
Inputs: 4 ATP [cytosol] + AQP2 tetramer [transport vesicle membrane]
Outputs: p-S256-AQP2 tetramer [transport vesicle membrane] + 4 ADP [cytosol]
Catalysed by: PRKACA,PRKACB,PRKACG [cytosol], cAMP-dependent protein kinase activity (active unit: PRKACA,PRKACB,PRKACG) (EC 2.7.11.11)
Where:
  AQP2 tetramer = complex of 4 AQP2
  p-S256-AQP2 tetramer = complex of 4 phospho-Aqp2
  phospho-Aqp2: with O-phospho-L-serine at 256
References, PMID: 9227644, 12194985
Followed by: step 4

Reaction 4: Translocation of Aquaporin-2 from intracellular vesicles to the apical plasma membrane
Inputs: p-S256-AQP2 tetramer [transport vesicle membrane]
Outputs: p-S256-AQP2 tetramer [plasma membrane]
Catalysed by: MYO5B:RABFIP2:RAB11A [cytoplasmic vesicle membrane], microfilament motor activity (active unit: MYO5B) (EC 5.6.1.8)
Where:
  MYO5B:RABFIP2:RAB11A = complex of GGC-Rab11a:GTP, A0A8I6AF99, MYO5B
  GGC-Rab11a:GTP = complex of GGC-Rab11a, GTP
  GGC-Rab11a: with S-geranylgeranyl-L-cysteine at 212, S-geranylgeranyl-L-cysteine at 213
References, PMID: 8683474, 11076974, 9227644, 17156409, 16120822, 12194985
Followed by: step 7

Reaction 5: Aquaporin-1 passively transports water into cell
Inputs: H2O [extracellular region]
Outputs: H2O [cytosol]
Catalysed by: AQP1 tetramer [plasma membrane], water channel activity (active unit: AQP1)
Where:
  AQP1 tetramer = complex of 4 AQP1
References, PMID: 3049610, 1510932, 19574955, 18202181, 12801959, 1373524, 7678419, 14592814, 14514735, 14701836, 9829975, 11034202, 16407156
Followed by: step 6

Reaction 6: Aquaporin-1 passively transports water out of cell
Inputs: H2O [cytosol]
Outputs: H2O [extracellular region]
Catalysed by: AQP1 tetramer [plasma membrane], water channel activity (active unit: AQP1)
References, PMID: 7678419, 14592814, 3049610, 1510932, 14514735, 14701836, 18202181, 9829975, 12801959, 11034202, 1373524
Followed by: step 7

Reaction 7: p-S256-Aquaporin-2 passively transports water into cell
Inputs: H2O [extracellular region]
Outputs: H2O [cytosol]
Catalysed by: p-S256-AQP2 tetramer [plasma membrane], water channel activity (active unit: phospho-Aqp2)
References, PMID: 7510718, 8140421, 7535000, 15703994, 11076974, 19144687, 9829975
Followed by: step 8, step 9

Reaction 8: Aquaporin-3 passively transports water out of cell
Inputs: H2O [cytosol]
Outputs: H2O [extracellular region]
Catalysed by: AQP3 tetramer [plasma membrane], water channel activity (active unit: AQP3)
Where:
  AQP3 tetramer = complex of 4 AQP3
References, PMID: 15703994, 18678926, 7526388, 8063828, 9369468, 7503232, 9374640, 7538665, 9374639

Reaction 9: Aquaporin-4 passively transports water out of cell
Inputs: H2O [cytosol]
Outputs: H2O [extracellular region]
Catalysed by: AQP4 tetramer [plasma membrane], water channel activity (active unit: AQP4)
Where:
  AQP4 tetramer = complex of 4 AQP4
References, PMID: 17178220, 14514735, 8855281, 18511455, 19383790, 19170255

Reaction 10: AVP(20-28) binds AVPR2
Inputs: AVPR2 [plasma membrane] + AVP(20-28) [extracellular region]
Outputs: AVPR2:AVP(20-28) [plasma membrane]
Where:
  AVPR2:AVP(20-28) = complex of AVPR2, AVP(20-28)
References, PMID: 4065330, 1534149, 2991279

Reaction 11: AVP:AVPR2:heterotrimeric G(s) complex exchanges GDP for GTP
Inputs: AVPR2:AVP:G-alpha(s):GDP:G-beta:G-gamma [plasma membrane] + GTP [cytosol]
Outputs: GDP [cytosol] + AVPR2:AVP:G-alpha(s):GTP:G-beta:G-gamma [plasma membrane]
Where:
  AVPR2:AVP:G-alpha(s):GDP:G-beta:G-gamma = complex of AVPR2:AVP(20-28), G-alpha(s):GDP:G-beta:G-gamma
  G-alpha(s):GDP:G-beta:G-gamma = complex of G alpha (s):GDP, G-beta:G-gamma (candidates)
  G alpha (s):GDP = complex of Gs, GDP
  Gs = any of GNAS1
  G-beta:G-gamma (candidates) = complex of G-protein beta subunit, G-protein gamma subunit
  G-protein beta subunit = any of GNB3, GNB4, GNB1, GNB2, GNB5
  G-protein gamma subunit = any of GNG3, GNG4, Homologues of GNG5, GNG7, GNG8, Gng10-ps1, GNG11, GNG12, GNGT1
  Homologues of GNG5 = any of GNG5
  AVPR2:AVP:G-alpha(s):GTP:G-beta:G-gamma = complex of AVPR2:AVP(20-28), G-alpha(s):GTP:G-beta:G-gamma
  G-alpha(s):GTP:G-beta:G-gamma = complex of G-beta:G-gamma (candidates), G alpha (s):GTP
  G alpha (s):GTP = complex of Gs, GTP
References, PMID: 10649434, 11968001

Members (30): A0A8I6AF99, Aqp1, Aqp2, Aqp3, Aqp4, Avp, Avpr2, Gnas, Gnb1, Gnb2, Gnb3, Gnb4, Gnb5, Gng10-ps1, Gng11, Gng12, Gng3, Gng4, Gng5, Gng7, Gng8, Gngt1, Myo5b, Prkaca, Prkacb, Prkar1a, Prkar1b, Prkar2a, Prkar2b, Rab11a